A KEGG organism pathway
Organism: Dermacentor albipictus (winter tick) (Eukaryotes > Animals > other Arthropods > Chelicerates)
Projected from a reference pathway through KEGG orthologs, so not all of it need apply to this organism.

## Reaction sequence 1 (genes listed for only part of it)
1. D-Glucose 1-phosphate => UDP-glucose. UTP + D-Glucose 1-phosphate <=> Diphosphate + UDP-glucose (R00289, EC 2.7.7.9). Catalysed by UTP--glucose-1-phosphate uridylyltransferase: UGP (135919742).
2. UDP-glucose => Amylose. UDP-glucose + Amylose <=> UDP + Amylose (R00292, EC 2.4.1.11). Catalysed by glycogen synthase: 139053381, 139057522; glycogenin: Gyg (135904900), 135913105.
3. From the substrate of step 1: D-Glucose 1-phosphate => ADP-glucose. Reaction R00948. No gene is listed for this step.
4. ADP-glucose => Amylose. Reaction R02421. No gene is listed for this step.
5. Amylose <=> Starch (R02110, EC 2.4.1.18). Catalysed by 1,4-alpha-glucan branching enzyme: AGBE (135911147).

## Reaction sequence 2
1. Starch => D-Glucose 1-phosphate. Starch + Orthophosphate <=> Amylose + D-Glucose 1-phosphate (R02111, EC 2.4.1.1). Catalysed by glycogen phosphorylase: 135915250, 135915252; glycogen debranching enzyme: 135906131.
2. D-Glucose 1-phosphate <=> D-Glucose 6-phosphate (R08639, EC 5.4.2.2). Catalysed by phosphoglucomutase: Pgm1 (139049496).

## Further reactions
* D-Glucose => D-Glucose 6-phosphate. ATP + D-Glucose <=> ADP + D-Glucose 6-phosphate (R00299, EC 2.7.1.1). Catalysed by hexokinase: Hex-A (135900851).
* D-Glucose 6-phosphate => D-Glucose. D-Glucose 6-phosphate + H2O <=> D-Glucose + Orthophosphate (R00303, EC 3.1.3.9). Catalysed by glucose-6-phosphatase: 135904409, 139059207.
* D-Glucose 6-phosphate <=> D-Fructose 6-phosphate (R00771, EC 5.3.1.9). Catalysed by glucose-6-phosphate isomerase: Pgi (139054212).
* Starch <=> Dextrin + Maltose (R02112, EC 3.2.1.1). Catalysed by alpha-amylase: 135904279, 135904282, 135904297, 135904298.
* Maltose => D-Glucose. Maltose + H2O <=> 2 D-Glucose (R00028, EC 3.2.1.20). Catalysed by alpha-glucosidase: 135914602; lysosomal alpha-glucosidase: 135896951, 135896957, 135903864, 135903865, 135912742, 135912937, 135913114, 139048890, 139048891, 139049157.
* Maltodextrin => Maltose. Maltodextrin + H2O <=> Maltose (R11262, EC 3.2.1.1). Catalysed by alpha-amylase: 135904279, 135904282, 135904297, 135904298.
* UDP-glucose => D-Glucose 1-phosphate. UDP-glucose + H2O <=> UMP + D-Glucose 1-phosphate (R00287, EC 3.6.1.9). Catalysed by ectonucleotide pyrophosphatase/phosphodiesterase family member 1/3: 139060760.
* Sucrose => D-Glucose + D-Fructose. Sucrose + H2O <=> D-Fructose + D-Glucose (R00801, EC 3.2.1.20). Catalysed by alpha-glucosidase: 135914602; lysosomal alpha-glucosidase: 135896951, 135896957, 135903864, 135903865, 135912742, 135912937, 135913114, 139048890, 139048891, 139049157.
* D-Fructose => D-Fructose 6-phosphate. ATP + D-Fructose <=> ADP + D-Fructose 6-phosphate (R00760, EC 2.7.1.1). Catalysed by hexokinase: Hex-A.

## Other genes on the map
* Pgm2a (135902595): (RefSeq) phosphopentomutase [K15779; EC 5.4.2.2, 5.4.2.7]

Name of this pathway: Starch and sucrose metabolism - Dermacentor albipictus (winter tick)
KEGG pathway dalb00500
Class: Metabolism > Carbohydrate metabolism

## Modules complete in this genome
* Glycogen degradation, glycogen => glucose-6P (M00855)
* Glycogen biosynthesis, glucose-1P => glycogen/starch (M00854)
